Phospholipid metabolism in Hydrocarboniclastica marina

Class: Lipid metabolism. Proteins placed by automatic annotation (unreviewed entries).

Member: acyl phosphate:glycerol-3-phosphate acyltransferase (EC 2.3.1.275). Genes: plsY (soil367_02520, A0A4V1D8E5)
  an acyl phosphate + sn-glycerol 3-phosphate = a 1-acyl-sn-glycero-3-phosphate + phosphate [RHEA:34075]
Member: phosphate acyltransferase (EC 2.3.1.274). Genes: plsX (soil367_06530, A0A4P7XL95)
  a fatty acyl-[ACP] + phosphate = an acyl phosphate + holo-[ACP] [RHEA:42292]
